Organism: Solanum tuberosum
Source: MapMan bin assignment (Mercator4 v7, UniTato)

Protein *(SKIN/OXS3) of complex (8):
Soltu.DM.08G011970, Soltu.DM.03G035840, Soltu.DM.05G014340, Soltu.DM.05G015870, Soltu.DM.07G012620, Soltu.DM.08G018340, Soltu.DM.06G022980, Soltu.DM.03G003000

1 (15):
Soltu.DM.01G039000, Soltu.DM.03G024700, PGSC0003DMG400005545, Soltu.DM.01G009280, Soltu.DM.02G009430, Soltu.DM.01G022510, Soltu.DM.03G029830, Soltu.DM.05G024610, Soltu.DM.07G015280, Soltu.DM.06G006490, Soltu.DM.11G023210, Soltu.DM.12G000870, Soltu.DM.12G000940, Soltu.DM.11G000170, Soltu.DM.03G032330

2 (1):
Soltu.DM.11G022670

Protein *(FLZ) of complex (16):
Soltu.DM.01G021580, Soltu.DM.01G030000, Soltu.DM.03G034790, Soltu.DM.03G037250, Soltu.DM.04G021760, Soltu.DM.04G028990, Soltu.DM.05G021880, Soltu.DM.06G018330, Soltu.DM.06G018340, Soltu.DM.07G006220, Soltu.DM.07G012970, Soltu.DM.08G017030, Soltu.DM.08G023370, Soltu.DM.09G024570, Soltu.DM.12G007140, Soltu.DM.12G020230

MapMan bin: Multi-process regulation > SnRK1-kinase regulatory system
Identifier: 27.3
Parent bin: Multi-process regulation
Child terms with annotated genes: Multi-process regulation > SnRK1-kinase regulatory system > regulatory protein *(SKIN/OXS3) of SnRK1 complex (8); 27 > 3 > 1 (15); 27 > 3 > 2 (1); Multi-process regulation > SnRK1-kinase regulatory system > regulatory protein *(FLZ) of SnRK1 complex (16)
